One subsystem of EMBL GEMs Streptosporangium amethystogenes NRRL B 2639, a genome-scale metabolic model of Streptosporangium amethystogenes NRRL B 2639: 9 reactions and 14 genes.
The model file names no subsystems; reactions are grouped by the subsystem or pathway that their identifiers have in BiGG, VMH, KEGG or MetaCyc, so a group may be only a fragment of its pathway.

reaction | equation | compartment | EC | gene rule | PMID
Oxoglutarate dehydrogenase (dihydrolipoamide S-succinyltransferase) | CoA + S Succinyldihydrolipoamide → Succinyl-CoA + Dihydrolipoamide | cytosol | 2.3.1.61 | WP_030904106.1 or WP_030910316.1 | -
Succinyl-CoA synthetase (ADP-forming) | ATP + CoA + Succinate ⇌ ADP + Phosphate + Succinyl-CoA | cytosol | 6.2.1.5 | WP_030912585.1 and WP_030912588.1 | -
Fumarase | Fumarate + H2O ⇌ L-Malate | cytosol | 4.2.1.2 | WP_030910833.1 or WP_030910842.1 | -
Malate dehydrogenase | L-Malate + NAD+ ⇌ H+ + NADH + Oxaloacetate | cytosol | 1.1.1.37 | WP_030912545.1 or WP_084195638.1 | -
Citrate synthase | Acetyl-CoA + H2O + Oxaloacetate → Citrate + CoA + H+ | cytosol | 2.3.3.3 | WP_030912561.1 or WP_030923895.1 | -
Aconitase | Citrate ⇌ Isocitrate | cytosol | 4.2.1.3 | WP_030914740.1 | -
Isocitrate dehydrogenase (NADP) | Isocitrate + NADP+ ⇌ 2-Oxoglutarate + CO2 + NADPH | cytosol | 1.1.1.42 | WP_030912555.1 | -
2 oxoglutarate decarboxylase | 2-Oxoglutarate + H+ → CO2 + Succinic semialdehyde | cytosol | 4.1.1.71 | WP_030913966.1 or WP_030915065.1 | -
Citrate lyase | Citrate → Acetate + Oxaloacetate | cytosol | 4.1.3.6 | - | -

Subsystem: Citric Acid Cycle